Pathway: Glyoxylate and dicarboxylate metabolism - Virgibacillus salidurans
KEGG pathway vik00630
Organism: Virgibacillus salidurans (Prokaryotes > Bacteria > Bacilli > Virgibacillus)
The steps and any description are KEGG's general ones. This genome's genes are matched to them by orthology.
Class: Metabolism > Carbohydrate metabolism

Glyoxylate cycle (module M00012, complete in this genome):
(1) Acetyl-CoA + Oxaloacetate <=> Citrate. Citrate + CoA <=> Acetyl-CoA + H2O + Oxaloacetate (R00351, EC 2.3.3.1, 2.3.3.5). Catalysed by citrate synthase: citZ (KFZ58_11490).
(2) Citrate <=> cis-Aconitate. Citrate <=> cis-Aconitate + H2O (R01325, EC 4.2.1.3). Catalysed by aconitate hydratase: acnA (KFZ58_09300).
(3) cis-Aconitate <=> Isocitrate. Isocitrate <=> cis-Aconitate + H2O (R01900, EC 4.2.1.3). Catalysed by aconitate hydratase: acnA.
(4) Isocitrate => Glyoxylate. Isocitrate <=> Succinate + Glyoxylate (R00479, EC 4.1.3.1). Catalysed by isocitrate/methylisocitrate lyase: aceA (KFZ58_12485).
(5) Acetyl-CoA + Glyoxylate <=> (S)-Malate. (S)-Malate + CoA <=> Acetyl-CoA + H2O + Glyoxylate (R00472, EC 2.3.3.9). Catalysed by malate synthase: KFZ58_06150.
(6) (S)-Malate <=> Oxaloacetate. (S)-Malate + NAD+ <=> Oxaloacetate + NADH + H+ (R00342, EC 1.1.1.37). Catalysed by malate dehydrogenase: mdh (KFZ58_11480).

Further reactions:
Acetyl-CoA => Acetoacetyl-CoA. 2 Acetyl-CoA <=> CoA + Acetoacetyl-CoA (R00238, EC 2.3.1.9). Catalysed by acetyl-CoA C-acetyltransferase: KFZ58_13895, KFZ58_14060, KFZ58_16860.
Propanoyl-CoA => (S)-Methylmalonyl-CoA. ATP + Propanoyl-CoA + HCO3- <=> ADP + Orthophosphate + (S)-Methylmalonyl-CoA (R01859, EC 6.4.1.3). Catalysed by propionyl-CoA carboxylase beta subunit: KFZ58_10045.
(R)-Methylmalonyl-CoA <=> Succinyl-CoA (R00833, EC 5.4.99.2). Catalysed by methylmalonyl-CoA mutase, N-terminal domain: KFZ58_10055; methylmalonyl-CoA mutase, C-terminal domain: mce (KFZ58_10050).
Glycolate + Oxygen <=> Glyoxylate + Hydrogen peroxide (R00475, EC 1.1.3.15). Catalysed by glycolate dehydrogenase FAD-linked subunit: KFZ58_06165; glycolate dehydrogenase iron-sulfur subunit: KFZ58_06160.
Hydrogen peroxide => Oxygen. 2 Hydrogen peroxide <=> Oxygen + 2 H2O (R00009, EC 1.11.1.6). Catalysed by catalase: KFZ58_02030, KFZ58_03755, KFZ58_04400, KFZ58_07515, KFZ58_07695, KFZ58_18000.
Glycine => L-Serine. 5,10-Methylenetetrahydrofolate + Glycine + H2O <=> Tetrahydrofolate + L-Serine (R00945, EC 2.1.2.1). Catalysed by glycine hydroxymethyltransferase: KFZ58_16730.
Hydroxypyruvate => D-Glycerate. D-Glycerate + NAD+ <=> Hydroxypyruvate + NADH + H+ (R01388, EC 1.1.1.26, 1.1.1.81). Catalysed by glyoxylate reductase: KFZ58_12270; glyoxylate/hydroxypyruvate/2-ketogluconate reductase: KFZ58_06220.
Hydroxypyruvate => D-Glycerate. D-Glycerate + NADP+ <=> Hydroxypyruvate + NADPH + H+ (R01392, EC 1.1.1.79, 1.1.1.81). Catalysed by glyoxylate/hydroxypyruvate/2-ketogluconate reductase: KFZ58_06220.
Glycine => Ammonia. Glycine + Tetrahydrofolate + NAD+ <=> 5,10-Methylenetetrahydrofolate + Ammonia + CO2 + NADH + H+ (R01221, EC 1.4.1.27). Catalysed by glycine cleavage system P protein (glycine dehydrogenase) subunit 1: gcvPA (KFZ58_10305); glycine cleavage system P protein (glycine dehydrogenase) subunit 2: gcvPB (KFZ58_10300); dihydrolipoyl dehydrogenase: lpdA (KFZ58_08115), lpdA (KFZ58_10090); glycine cleavage system H protein: gcvH (KFZ58_12420).
Formate <=> CO2. Formate + NAD+ <=> H+ + CO2 + NADH (R00519, EC 1.17.1.9). Catalysed by formate dehydrogenase major subunit: fdhF (KFZ58_01745).
Glycolaldehyde <=> Glycolate. Glycolaldehyde + NAD+ + H2O <=> Glycolate + NADH + H+ (R01333, EC 1.2.1.21). Catalysed by lactaldehyde dehydrogenase / glycolaldehyde dehydrogenase: aldA (KFZ58_13230).
Glycolate <=> Glyoxylate. Glycolate + NADP+ <=> Glyoxylate + NADPH + H+ (R00465, EC 1.1.1.79). Catalysed by glyoxylate/hydroxypyruvate/2-ketogluconate reductase: KFZ58_06220.
Glycolate => Glyoxylate. Glycolate + Acceptor <=> Glyoxylate + Reduced acceptor (R00476, EC 1.1.99.14). Catalysed by glycolate dehydrogenase FAD-linked subunit: KFZ58_06165; glycolate dehydrogenase iron-sulfur subunit: KFZ58_06160.
Glycolate <=> Glyoxylate. Glycolate + NAD+ <=> Glyoxylate + NADH + H+ (R00717, EC 1.1.1.26). Catalysed by glyoxylate reductase: KFZ58_12270.
L-Glutamate => L-Glutamine. ATP + L-Glutamate + Ammonia <=> ADP + Orthophosphate + L-Glutamine (R00253, EC 6.3.1.2). Catalysed by glutamine synthetase: glnA (KFZ58_09245).
D-Glycerate <=> 2-Hydroxy-3-oxopropanoate. D-Glycerate + NAD+ <=> 2-Hydroxy-3-oxopropanoate + NADH + H+ (R01745, EC 1.1.1.60). Catalysed by 2-hydroxy-3-oxopropionate reductase: KFZ58_05960.
D-Glycerate <=> 2-Hydroxy-3-oxopropanoate. D-Glycerate + NADP+ <=> 2-Hydroxy-3-oxopropanoate + NADPH + H+ (R01747, EC 1.1.1.60). Catalysed by 2-hydroxy-3-oxopropionate reductase: KFZ58_05960.
D-Glycerate => 2-Phospho-D-glycerate. D-Glycerate + ATP <=> 2-Phospho-D-glycerate + ADP (R08572, EC 2.7.1.165). Catalysed by glycerate 2-kinase: KFZ58_05865, KFZ58_14405.
Acetate => Acetyl-CoA. ATP + Acetate + CoA <=> AMP + Diphosphate + Acetyl-CoA (R00235, EC 6.2.1.1). Catalysed by acetyl-CoA synthetase: acsA (KFZ58_00135), KFZ58_05175, KFZ58_07500.
4-Hydroxy-2-oxoglutarate <=> Pyruvate + Glyoxylate (R00470, EC 4.1.3.42). Catalysed by 2-dehydro-3-deoxyphosphogluconate aldolase / (4S)-4-hydroxy-2-oxoglutarate aldolase: KFZ58_14380.
N-Formylderivatives => Formate. 10-Formyltetrahydrofolate + H2O <=> Formate + Tetrahydrofolate (R00944, EC 3.5.1.10). Catalysed by formyltetrahydrofolate deformylase: purU (KFZ58_14680).
N-Formylderivatives => Formate. L-Formylkynurenine + H2O <=> Formate + L-Kynurenine (R01959, EC 3.5.1.9). Catalysed by arylformamidase: kynB (KFZ58_05055).
meso-Tartaric acid <=> 2-Hydroxy-3-oxosuccinate. meso-Tartaric acid + NAD+ <=> 2-Hydroxy-3-oxosuccinate + NADH + H+ (R02545, EC 1.1.1.93). Catalysed by tartrate dehydrogenase/decarboxylase / D-malate dehydrogenase: KFZ58_05855, KFZ58_06035, KFZ58_06265, KFZ58_07530.
(R,R)-Tartaric acid <=> 2-Hydroxy-3-oxosuccinate. (R,R)-Tartaric acid + NAD+ <=> 2-Hydroxy-3-oxosuccinate + NADH + H+ (R06180, EC 1.1.1.93). Catalysed by tartrate dehydrogenase/decarboxylase / D-malate dehydrogenase: KFZ58_05855, KFZ58_06035, KFZ58_06265, KFZ58_07530.

Modules complete in this genome:
Glyoxylate cycle (M00012)
